Non-homologous end-joining - Koleobacter methoxysyntrophicus
KEGG pathway kme03450
Organism: Koleobacter methoxysyntrophicus (Prokaryotes > Bacteria > Clostridia > Koleobacter)
Projected from a reference pathway through KEGG orthologs, so not all of it need apply to this organism.
Class: Genetic Information Processing > Replication and repair

Nonhomologous end joining (NHEJ) eliminates DNA double-strand breaks (DSBs) by direct ligation. NHEJ involves binding of the KU heterodimer to double-stranded DNA ends, recruitment of DNA-PKcs (MRX complex in yeast), processing of ends, and recruitment of the DNA ligase IV (LIG4)-XRCC4 complex, which brings about ligation. A recent study shows that bacteria accomplish NHEJ using just two proteins (Ku and DNA ligase), whereas eukaryotes require many factors. NHEJ repairs DSBs at all stages of the cell cycle, bringing about the ligation of two DNA DSBs without the need for sequence homology, and so is error-prone.

## Genes
- ku (H0A61_01693): Non-homologous end joining protein Ku [K10979]
- ligD (H0A61_01694): Multifunctional non-homologous end joining DNA repair protein LigD [K01971; EC 6.5.1.1]
- ligd (H0A61_01695): Bifunctional non-homologous end joining protein LigD [K01971; EC 6.5.1.1]
